A KEGG organism pathway
Organism: Sideroxydans lithotrophicus (Prokaryotes > Bacteria > Betaproteobacteria > Sideroxydans)
Projected from a reference pathway through KEGG orthologs, so not all of it need apply to this organism.

[Reactions]
Trinitrotoluene => 4-Hydroxylamino-2,6-dinitrotoluene. Trinitrotoluene + 2 NADPH + 2 H+ <=> 4-Hydroxylamino-2,6-dinitrotoluene + 2 NADP+ + H2O (R08014, EC 1.-.-.-). Catalysed by N-ethylmaleimide reductase: Slit_1347.
2,4-Diamino-6-nitrotoluene <=> 2,4-Diamino-6-hydroxylaminotoluene (R08034, EC 1.12.99.6). Catalysed by hydrogenase large subunit: Slit_1617; hydrogenase small subunit: Slit_1621.
2,4-Diamino-6-hydroxylaminotoluene <=> 2,4,6-Triaminotoluene (R08035, EC 1.8.1.22). Catalysed by dissimilatory sulfite reductase alpha subunit: Slit_1686; dissimilatory sulfite reductase beta subunit: Slit_1685; dissimilatory sulfite reductase flavoprotein subunit: Slit_1678.
Trinitrotoluene => 4-Hydroxylamino-2,6-dinitrotoluene. Trinitrotoluene + 2 NADH + 2 H+ <=> 4-Hydroxylamino-2,6-dinitrotoluene + 2 NAD+ + H2O (R08017, EC 1.-.-.-). Catalysed by N-ethylmaleimide reductase: Slit_1347.
Trinitrotoluene => 2-Hydroxylamino-4,6-dinitrotoluene. Trinitrotoluene + 2 NADH + 2 H+ <=> 2-Hydroxylamino-4,6-dinitrotoluene + 2 NAD+ + H2O (R08042, EC 1.-.-.-). Catalysed by N-ethylmaleimide reductase: Slit_1347.

This pathway is Nitrotoluene degradation - Sideroxydans lithotrophicus.
KEGG pathway slt00633
Class: Metabolism > Xenobiotics biodegradation and metabolism
